CDP-diacylglycerol degradation in Caballeronia telluris

Class: Phospholipid metabolism. Proteins placed by automatic annotation (unreviewed entries).

Sub-pathway: phosphatidate from CDP-diacylglycerol
Step 1 of 1: CDP-diacylglycerol diphosphatase (EC 3.6.1.26). Genes: cdh_1 (AWB66_03204, A0A158IN50)
  a CDP-1,2-diacyl-sn-glycerol + H2O = a 1,2-diacyl-sn-glycero-3-phosphate + CMP + 2 H(+) [RHEA:15221]
